L-isoleucine biosynthesis in Mycobacterium terramassiliense

Class: Amino-acid biosynthesis. Proteins placed by automatic annotation (unreviewed entries).

Sub-pathway: 2-oxobutanoate from L-threonine
Step 1 of 1: threonine ammonia-lyase (EC 4.3.1.19). Genes: ilvA (MTAB308_1512, A0A2U3N999)
  L-threonine = 2-oxobutanoate + NH4(+) [RHEA:22108]

Sub-pathway: L-isoleucine from 2-oxobutanoate
Step 1 of 4: acetolactate synthase (EC 2.2.1.6). Genes: MTAB308_146 (A0A2U3N586), MTAB308_396 (A0A2U3N5Y1), MTAB308_866 (A0A2U3N790), MTAB308_867 (A0A2U3N7B6), MTAB308_1466 (A0A2U3N8Z2), MTAB308_1922 (A0A2U3NAA5), MTAB308_2277 (A0A2U3NBC7), MTAB308_2289 (A0A2U3NBD2), MTAB308_2872 (A0A2U3ND14), MTAB308_3030 (A0A2U3NDF0), MTAB308_3076 (A0A2U3NDT7), MTAB308_3804 (A0A2U3NFH8), MTAB308_5446 (A0A2U3NK59)
  2 pyruvate + H(+) = (2S)-2-acetolactate + CO2 [RHEA:25249]
Step 2 of 4: ketol-acid reductoisomerase (NADP(+)) (EC 1.1.1.86); ketol-acid reductoisomerase [NAD(P)(+)] (EC 1.1.1.383). Genes: MTAB308_865 (A0A2U3N7J5)
  (2R)-2,3-dihydroxy-3-methylbutanoate + NADP(+) = (2S)-2-acetolactate + NADPH + H(+) [RHEA:22068]
Step 3 of 4: dihydroxy-acid dehydratase (EC 4.2.1.9). Genes: ilvD (MTAB308_2939, A0A2U3ND76)
  (2R,3R)-2,3-dihydroxy-3-methylpentanoate = (S)-3-methyl-2-oxopentanoate + H2O [RHEA:27694]
  (2R)-2,3-dihydroxy-3-methylbutanoate = 3-methyl-2-oxobutanoate + H2O [RHEA:24809]
Step 4 of 4: branched-chain-amino-acid transaminase (EC 2.6.1.42). Genes: MTAB308_5609 (A0A2U3NKY5)
  L-leucine + 2-oxoglutarate = 4-methyl-2-oxopentanoate + L-glutamate [RHEA:18321]
  L-isoleucine + 2-oxoglutarate = (S)-3-methyl-2-oxopentanoate + L-glutamate [RHEA:24801]
  L-valine + 2-oxoglutarate = 3-methyl-2-oxobutanoate + L-glutamate [RHEA:24813]
